Gluconeogenesis in Pusillimonas T7-7

Genome GCF_000209655.1 (Betaproteobacteria); 3 of 6 orthologous groups present.

- PpsA, Phosphoenolpyruvate synthase/pyruvate phosphate dikinase (COG0574; EC 2.7.9.1;EC 2.7.9.2): PT7_RS05085 (WP_013742119.1, 788 aa)
  pyruvate + phosphate + ATP = phosphoenolpyruvate + AMP + diphosphate + H(+); pyruvate + ATP + H2O = phosphoenolpyruvate + AMP + phosphate + 2 H(+)
- Fbp, Fructose-1,6-bisphosphatase (COG0158; EC 3.1.3.11): PT7_RS07550 (WP_013742626.1, 336 aa)
  beta-D-fructose 1,6-bisphosphate + H2O = beta-D-fructose 6-phosphate + phosphate
- SuhB, Archaeal fructose-1,6-bisphosphatase (COG0483; EC 3.1.3.11): PT7_RS00125 (WP_041682468.1, 281 aa), PT7_RS01005 (WP_041682486.1, 263 aa)
  beta-D-fructose 1,6-bisphosphate + H2O = beta-D-fructose 6-phosphate + phosphate
Not found in this genome: PckA (COG1866), PckG (COG1274), FbpC (COG3855)
